Heme A biosynthesis in Sulfitobacter sediminilitoris

Class: Porphyrin-containing compound metabolism. Proteins placed by automatic annotation (unreviewed entries).

Sub-pathway: heme A from heme O
Step 1 of 1: heme a synthase (EC 1.17.99.9). Genes: ctaA (GV827_07605, A0A6P0CAU4)
  Fe(II)-heme o + 2 A + H2O = Fe(II)-heme a + 2 AH2 [RHEA:63388]
